MapMan bin: Photosynthesis > photophosphorylation > photosystem II
Species: Ceratophyllum demersum
Database: MapMan bin assignment (PLAZA 5.0)
Identifier: 1.1.1
Parent bin: Photosynthesis > photophosphorylation
Child terms with annotated genes: Photosynthesis > photophosphorylation > photosystem II > LHC-II complex (25); Photosynthesis > photophosphorylation > photosystem II > PS-II complex (21); Photosynthesis > photophosphorylation > photosystem II > assembly (47); Photosynthesis > photophosphorylation > photosystem II > repair and reassembly cycle (21); Photosynthesis > photophosphorylation > photosystem II > photosynthetic acclimation (41)

Photosynthesis > photophosphorylation > photosystem II > LHC-II complex (25):
CDE02G1277, CDE02G2818, CDE02G2886, CDE02G3569, CDE02G3679, CDE02G4137, CDE02G4646, CDE03G0245, CDE04G1304, CDE04G1487, CDE04G2582, CDE05G0052, CDE05G0532, CDE05G1635, CDE05G1843, CDE06G0028, CDE06G0666, CDE06G2099, CDE06G2436, CDE07G0169, CDE08G0248, CDE08G0284, CDE08G1176, CDE08G1367, CDE10G0692

Photosynthesis > photophosphorylation > photosystem II > PS-II complex (21):
- CDE02G0449
- CDE02G4736
- CDE04G0985
- CDE04G2722
- CDE04G2981
- CDE05G0821
- CDE05G2391
- CDE05G3212
- CDE06G0408
- CDE06G0792
- CDE06G2477
- CDE08G0381
- CDE08G0789
- CDE09G1301
- CDE10G0122
- CDE10G0819
- CDE10G1154
- CDE11G0355
- CDE11G0376
- CDE12G0092
- CDE12G0390

Photosynthesis > photophosphorylation > photosystem II > assembly (47):
CDE01G0459, CDE01G0680, CDE02G0677, CDE02G1116, CDE02G2128, CDE02G3546, CDE02G4364, CDE02G4644, CDE02G4692, CDE03G0325, CDE03G0408, CDE04G0799, CDE04G2354, CDE04G2473, CDE04G2971, CDE05G0433, CDE05G0437, CDE05G0569, CDE05G1234, CDE05G1384, CDE05G1860, CDE05G1864, CDE05G2117, CDE05G3037, CDE05G3372,
CDE05G3682, CDE06G0123, CDE06G0769, CDE06G1293, CDE06G2558, CDE07G0658, CDE08G0825, CDE08G0960, CDE08G1628, CDE09G0356, CDE09G0439, CDE09G0524, CDE09G0642, CDE09G0763, CDE09G1288, CDE10G0292, CDE11G0044, CDE11G0413, CDE11G0936, CDE11G1202, CDE12G0044, CDE12G0118

Photosynthesis > photophosphorylation > photosystem II > repair and reassembly cycle (21):
CDE02G0435, CDE02G1129, CDE02G3586, CDE02G3648, CDE02G3984, CDE02G4515, CDE04G1632, CDE04G2678, CDE05G0060, CDE05G0692, CDE05G2285, CDE05G2327, CDE05G2363, CDE05G2884, CDE05G3072, CDE06G2130, CDE07G0630, CDE07G1193, CDE08G0208, CDE09G0600, CDE10G1105

Photosynthesis > photophosphorylation > photosystem II > photosynthetic acclimation (41):
- CDE04G3649
- CDE06G1541
- CDE02G4500
- CDE05G0683
- CDE10G0180
- CDE03G0250
- CDE02G4601
- CDE04G3443
- CDE10G0348
- CDE05G2630
- CDE09G0042
- CDE05G2147
- CDE07G2038
- CDE02G2484
- CDE06G1562
- CDE10G0029
- CDE08G1171
- CDE07G0641
- CDE05G0708
- CDE10G0574
- CDE04G2355
- CDE05G0262
- CDE02G4042
- CDE08G0434
- CDE10G1257
- CDE02G2223
- CDE02G2992
- CDE06G0290
- CDE11G0655
- CDE02G0325
- CDE08G0239
- CDE07G1088
- CDE09G1163
- CDE02G4368
- CDE12G0936
- CDE10G1005
- CDE05G2983
- CDE02G3908
- CDE01G0156
- CDE05G0621
- CDE04G3639
